One subsystem of AGORA2 Agrobacterium tumefaciens F2, a genome-scale metabolic model of Agrobacterium tumefaciens F2, version 2.01: 7 reactions and 9 genes.

1. 1,4-beta-D-Glucan glucohydrolase, EC 3.2.1.21
   cellobiose + H2O → 2 D-glucose  (cytosol)
   Genes: g.23531.CDS.2634 or g.23531.CDS.318

2. beta-fructofuranosidase, EC 3.2.1.26
   H2O + Sucrose 6-phosphate → D-Fructose + D-Glucose 6-phosphate  (cytosol)
   Genes: g.23531.CDS.2029

3. glycogen synthase (ADPGlc), EC 2.4.1.21
   ADP alpha-D-glucoside(2-) → ADP + Glycogen + H+  (cytosol)
   Genes: g.23531.CDS.3534

4. glycogen phosphorylase
   Glycogen + phosphate → D-Glucose 1-phosphate  (cytosol)
   Genes: g.23531.CDS.3205

5. maltose trehalose isomerase, EC 5.4.99.16
   Trehalose ⇌ Maltose  (cytosol)
   Genes: g.23531.CDS.3360

6. Alpha-Glucosidase, EC 3.2.1.20
   H2O + Maltose → 2 D-glucose  (cytosol)
   Genes: g.23531.CDS.1246

7. maltose O-acetyltransferase, EC 2.3.1.79
   Acetyl-CoA + Maltose ⇌ Acetyl-maltose + CoA  (cytosol)
   Genes: g.23531.CDS.1503 or g.23531.CDS.977

Genes: g.23531.CDS.2634, g.23531.CDS.318, g.23531.CDS.2029, g.23531.CDS.3205, g.23531.CDS.3534, g.23531.CDS.1246, g.23531.CDS.1503, g.23531.CDS.977, g.23531.CDS.3360

Subsystem: Starch and sucrose metabolism